Riboflavin biosynthesis in Flavobacterium franklandianum

Class: Cofactor biosynthesis. Proteins placed by automatic annotation (unreviewed entries).

Sub-pathway: 2-hydroxy-3-oxobutyl phosphate from D-ribulose 5-phosphate
Step 1 of 1: 3,4-dihydroxy-2-butanone-4-phosphate synthase (EC 4.1.99.12). Genes: ribB (FNW17_11915, A0A553CJ74)
  D-ribulose 5-phosphate = (2S)-2-hydroxy-3-oxobutyl phosphate + formate + H(+) [RHEA:18457]

Sub-pathway: 5-amino-6-(D-ribitylamino)uracil from GTP
Step 2 of 4: diaminohydroxyphosphoribosylaminopyrimidine deaminase (EC 3.5.4.26); 5-amino-6-(5-phosphoribosylamino)uracil reductase (EC 1.1.1.193). Genes: ribD (FNW17_04180, A0A553CRM0)
  2,5-diamino-6-hydroxy-4-(5-phosphoribosylamino)-pyrimidine + H2O + H(+) = 5-amino-6-(5-phospho-D-ribosylamino)uracil + NH4(+) [RHEA:21868]
  5-amino-6-(5-phospho-D-ribitylamino)uracil + NADP(+) = 5-amino-6-(5-phospho-D-ribosylamino)uracil + NADPH + H(+) [RHEA:17845]

Sub-pathway: riboflavin from 2-hydroxy-3-oxobutyl phosphate and 5-amino-6-(D-ribitylamino)uracil
Step 1 of 2: 6,7-dimethyl-8-ribityllumazine synthase (EC 2.5.1.78). Genes: ribH (FNW17_10495, A0A553CJX0)
  (2S)-2-hydroxy-3-oxobutyl phosphate + 5-amino-6-(D-ribitylamino)uracil = 6,7-dimethyl-8-(1-D-ribityl)lumazine + phosphate + 2 H2O + H(+) [RHEA:26152]
